Organism: Zostera marina
Source: MapMan bin assignment (PLAZA 5.0)

Genes assigned to this bin (1):
- Zosma01g35610

MapMan bin: Vesicle trafficking > Golgi-ER retrograde trafficking > protein cargo receptor activities > cargo receptor (ERV-B)
Identifier: 22.2.2.2
Parent bin: Vesicle trafficking > Golgi-ER retrograde trafficking > protein cargo receptor activities
